AGORA2 Citrobacter sp KTE151: Heme synthesis
Organism: Citrobacter sp KTE151
9 reactions and 8 genes.

- Fe2+ + Protoporphyrin -> 2 H+ + Protoheme in the cytosol. Ferrochelatase, Cytosol, encoded by WC7_RS19595. MetaNetX MNXR70157.
- Farnesyl diphosphate + H2O + Protoheme -> Heme O + Diphosphate in the cytosol. Heme O synthase (EC 2.5.1.-), encoded by WC7_RS19850. MetaNetX MNXR83103.
- L-Glutamate 1-semialdehyde <-> 5-Amino-4-oxopentanoate in the cytosol. glutamate-1-semialdehyde aminotransferase (EC 5.4.3.8), encoded by WC7_RS21435. MetaNetX MNXR2422.
- 2 5-Amino-4-oxopentanoate -> 2 H2O + H+ + Porphobilinogen in the cytosol. Porphobilinogen Synthase (EC 4.2.1.24), encoded by WC7_RS20185. Rhea 24067; KEGG R00036; MetaNetX MNXR103095.
- H2O + 4 Porphobilinogen -> Hydroxymethylbilane + 4 Ammonium in the cytosol. Hydroxymethylbilane Synthase (EC 2.5.1.61, 4.3.1.8), encoded by WC7_RS01855. Rhea 13188; KEGG R00084; MetaNetX MNXR100658.
- Hydroxymethylbilane -> H2O + Uroporphyrinogen III in the cytosol. Uroporphyrinogen-Iii Synthase (EC 4.2.1.75), encoded by WC7_RS01860. KEGG R03165; MetaNetX MNXR105139.
- 4 H+ + Uroporphyrinogen III -> 4 CO2 + Coproporphyrinogen III in the cytosol. Uroporphyrinogen Decarboxylase (Uroporphyrinogen Iii) (EC 4.1.1.37), encoded by WC7_RS00675. KEGG R03197; MetaNetX MNXR105140.
- Coproporphyrinogen III + 2 H+ + O2 -> 2 CO2 + 2 H2O + Protoporphyrinogen IX in the cytosol. Coproporphyrinogen Oxidase (O2 Required) (EC 1.3.3.3), encoded by WC7_RS09240. Rhea 18260; KEGG R03220; MetaNetX MNXR96880.
- UroporphyrinogenI + 4 H+ -> 4 CO2 + Coproporphyrinogen I in the cytosol. uroporphyrinogen decarboxylase (uroporphyrinogen I) (EC 4.1.1.37), encoded by WC7_RS00675. MetaNetX MNXR5289.